Carbon fixation in photosynthetic organisms - Acidithiobacillus ferriphilus
KEGG pathway afp00710
Organism: Acidithiobacillus ferriphilus (Prokaryotes > Bacteria > other Pseudomonadota > Acidithiobacillus)
Genes are placed on KEGG's reference pathway by orthology. The organism may not use every step.
Class: Metabolism > Energy metabolism

Reductive pentose phosphate cycle (Calvin cycle) (module M00165, complete in this genome)
Step 1: CO2 + D-Ribulose 1,5-bisphosphate => 3-Phospho-D-glycerate. D-Ribulose 1,5-bisphosphate + CO2 + H2O <=> 2 3-Phospho-D-glycerate (R00024, EC 4.1.1.39). Catalysed by ribulose-bisphosphate carboxylase large chain: K1Y48_00695, K1Y48_06530, K1Y48_11850; ribulose-bisphosphate carboxylase small chain: K1Y48_00690, K1Y48_06525, K1Y48_11845.
Step 2: 3-Phospho-D-glycerate => 3-Phospho-D-glyceroyl phosphate. ATP + 3-Phospho-D-glycerate <=> ADP + 3-Phospho-D-glyceroyl phosphate (R01512, EC 2.7.2.3). Catalysed by phosphoglycerate kinase: K1Y48_03645.
Step 3: 3-Phospho-D-glyceroyl phosphate => D-Glyceraldehyde 3-phosphate. D-Glyceraldehyde 3-phosphate + Orthophosphate + NAD+ <=> 3-Phospho-D-glyceroyl phosphate + NADH + H+ (R01061, EC 1.2.1.12). Catalysed by glyceraldehyde 3-phosphate dehydrogenase (phosphorylating): gap (K1Y48_03640).
Step 4: D-Glyceraldehyde 3-phosphate <=> Glycerone phosphate (R01015, EC 5.3.1.1). Catalysed by triosephosphate isomerase (TIM): tpiA (K1Y48_02020).
Step 5: D-Glyceraldehyde 3-phosphate + Glycerone phosphate => D-Fructose 1,6-bisphosphate. D-Fructose 1,6-bisphosphate <=> Glycerone phosphate + D-Glyceraldehyde 3-phosphate (R01068, EC 4.1.2.13). Catalysed by fructose-bisphosphate aldolase, class II: fba (K1Y48_03655), K1Y48_06460, K1Y48_11805.
Step 6: D-Fructose 1,6-bisphosphate => D-Fructose 6-phosphate. D-Fructose 1,6-bisphosphate + H2O <=> D-Fructose 6-phosphate + Orthophosphate (R00762, EC 3.1.3.11). Catalysed by fructose-1,6-bisphosphatase II: glpX (K1Y48_03630); fructose-1,6-bisphosphatase I: K1Y48_07165.
Step 7: D-Fructose 6-phosphate + D-Glyceraldehyde 3-phosphate <=> D-Erythrose 4-phosphate + D-Xylulose 5-phosphate (R01067, EC 2.2.1.1). Catalysed by transketolase: tkt (K1Y48_03635).
Step 8: D-Erythrose 4-phosphate + Glycerone phosphate => Sedoheptulose 1,7-bisphosphate. Sedoheptulose 1,7-bisphosphate <=> Glycerone phosphate + D-Erythrose 4-phosphate (R01829, EC 4.1.2.13). Catalysed by fructose-bisphosphate aldolase, class II: fba, K1Y48_06460, K1Y48_11805.
Step 9: From the product of step 7: D-Erythrose 4-phosphate + D-Fructose 6-phosphate => Sedoheptulose 7-phosphate + D-Glyceraldehyde 3-phosphate. Sedoheptulose 7-phosphate + D-Glyceraldehyde 3-phosphate <=> D-Erythrose 4-phosphate + D-Fructose 6-phosphate (R08575, EC 2.2.1.2). Catalysed by transaldolase: tal (K1Y48_02615).
Step 10: From the product of step 8: Sedoheptulose 1,7-bisphosphate => Sedoheptulose 7-phosphate. Reaction R01845. No gene is listed for this step.
Step 11: Sedoheptulose 7-phosphate + D-Glyceraldehyde 3-phosphate <=> D-Ribose 5-phosphate + D-Xylulose 5-phosphate (R01641, EC 2.2.1.1). Catalysed by transketolase: tkt.
Step 12: D-Ribose 5-phosphate <=> D-Ribulose 5-phosphate (R01056, EC 5.3.1.6). Catalysed by ribose 5-phosphate isomerase A: rpiA (K1Y48_01660).
Step 13: From the product of step 11: D-Xylulose 5-phosphate => D-Ribulose 5-phosphate. D-Ribulose 5-phosphate <=> D-Xylulose 5-phosphate (R01529, EC 5.1.3.1). Catalysed by ribulose-phosphate 3-epimerase: rpe (K1Y48_03660).
Step 14: D-Ribulose 5-phosphate => D-Ribulose 1,5-bisphosphate. ATP + D-Ribulose 5-phosphate <=> ADP + D-Ribulose 1,5-bisphosphate (R01523, EC 2.7.1.19). Catalysed by phosphoribulokinase: K1Y48_08790.

C4-dicarboxylic acid cycle, NADP - malic enzyme type (module M00172, partly present)
Step 1: Phosphoenolpyruvate => Oxaloacetate. Orthophosphate + Oxaloacetate <=> H2O + Phosphoenolpyruvate + CO2 (R00345, EC 4.1.1.31). Catalysed by phosphoenolpyruvate carboxylase: ppc (K1Y48_12365).
Step 2: Oxaloacetate => (S)-Malate. Reaction R00343. No gene is listed for this step.
Step 3: (S)-Malate <=> Pyruvate + CO2. (S)-Malate + NADP+ <=> Pyruvate + CO2 + NADPH + H+ (R00216, EC 1.1.1.40). Catalysed by malate dehydrogenase (oxaloacetate-decarboxylating)(NADP+): K1Y48_01115.
Step 4: Pyruvate => Phosphoenolpyruvate. Reaction R00206. No gene is listed for this step.

Modules complete in this genome
Reductive pentose phosphate cycle (Calvin cycle) (M00165)
